# Lipopolysaccharide biosynthesis - Novilysobacter luteus
KEGG pathway llz00540
Organism: Novilysobacter luteus (Prokaryotes > Bacteria > other Gammaproteobacteria > Novilysobacter)
The steps and any description are KEGG's general ones. This genome's genes are matched to them by orthology.
Class: Metabolism > Glycan biosynthesis and metabolism

KDO2-lipid A biosynthesis, Raetz pathway, LpxL-LpxM type (module M00060, partly present)
Step 1: UDP-N-acetyl-alpha-D-glucosamine => UDP-3-O-(3-hydroxytetradecanoyl)-N-acetylglucosamine. (3R)-3-Hydroxytetradecanoyl-[acyl-carrier protein] + UDP-N-acetyl-alpha-D-glucosamine <=> Acyl-carrier protein + UDP-3-O-(3-hydroxytetradecanoyl)-N-acetylglucosamine (R04567, EC 2.3.1.129). Catalysed by UDP-N-acetylglucosamine acyltransferase: lpxA (LYB30171_01749).
Step 2: UDP-3-O-(3-hydroxytetradecanoyl)-N-acetylglucosamine => UDP-3-O-(3-hydroxytetradecanoyl)-D-glucosamine. UDP-3-O-(3-hydroxytetradecanoyl)-N-acetylglucosamine + H2O <=> UDP-3-O-(3-hydroxytetradecanoyl)-D-glucosamine + Acetate (R04587, EC 3.5.1.108). Catalysed by UDP-3-O-[3-hydroxymyristoyl] N-acetylglucosamine deacetylase: lpxC (LYB30171_02227).
Step 3: UDP-3-O-(3-hydroxytetradecanoyl)-D-glucosamine => UDP-2,3-bis(3-hydroxytetradecanoyl)glucosamine. UDP-3-O-(3-hydroxytetradecanoyl)-D-glucosamine + (3R)-3-Hydroxytetradecanoyl-[acyl-carrier protein] <=> UDP-2,3-bis(3-hydroxytetradecanoyl)glucosamine + Acyl-carrier protein (R04550, EC 2.3.1.191). Catalysed by UDP-3-O-[3-hydroxymyristoyl] glucosamine N-acyltransferase: lpxD (LYB30171_01747).
Step 4: UDP-2,3-bis(3-hydroxytetradecanoyl)glucosamine => Lipid X. UDP-2,3-bis(3-hydroxytetradecanoyl)glucosamine + H2O <=> UMP + Lipid X (R04549, EC 3.6.1.54). Catalysed by UDP-2,3-diacylglucosamine hydrolase: lpxH (LYB30171_02010).
Step 5: UDP-2,3-bis(3-hydroxytetradecanoyl)glucosamine + Lipid X => Lipid A disaccharide. UDP-2,3-bis(3-hydroxytetradecanoyl)glucosamine + Lipid X <=> UDP + Lipid A disaccharide (R04606, EC 2.4.1.182). Catalysed by lipid-A-disaccharide synthase: lpxB (LYB30171_01750).
Step 6: Lipid A disaccharide => 2,3,2'3'-Tetrakis(3-hydroxytetradecanoyl)-D-glucosaminyl-1,6-beta-D-glucosamine 1,4'-bisphosphate. ATP + Lipid A disaccharide <=> ADP + 2,3,2'3'-Tetrakis(3-hydroxytetradecanoyl)-D-glucosaminyl-1,6-beta-D-glucosamine 1,4'-bisphosphate (R04657, EC 2.7.1.130). Catalysed by tetraacyldisaccharide 4'-kinase: lpxK (LYB30171_01277).
Step 7: 2,3,2'3'-Tetrakis(3-hydroxytetradecanoyl)-D-glucosaminyl-1,6-beta-D-glucosamine 1,4'-bisphosphate => 3-Deoxy-D-manno-octulosonyl-lipid IV(A). 2,3,2'3'-Tetrakis(3-hydroxytetradecanoyl)-D-glucosaminyl-1,6-beta-D-glucosamine 1,4'-bisphosphate + CMP-3-deoxy-D-manno-octulosonate <=> 3-Deoxy-D-manno-octulosonyl-lipid IV(A) + CMP (R04658, EC 2.4.99.12). Catalysed by 3-deoxy-D-manno-octulosonic-acid transferase: waaA (LYB30171_00537).
Step 8: 3-Deoxy-D-manno-octulosonyl-lipid IV(A) => KDO2-lipid IVA. 3-Deoxy-D-manno-octulosonyl-lipid IV(A) + CMP-3-deoxy-D-manno-octulosonate <=> KDO2-lipid IVA + CMP (R05074, EC 2.4.99.13). Catalysed by 3-deoxy-D-manno-octulosonic-acid transferase: waaA.
Step 9: KDO2-lipid IVA => Lauroyl-KDO2-lipid IV(A). Dodecanoyl-[acyl-carrier protein] + KDO2-lipid IVA <=> Lauroyl-KDO2-lipid IV(A) + Acyl-carrier protein (R05146, EC 2.3.1.241). Catalysed by Kdo2-lipid IVA lauroyltransferase/acyltransferase: lpxL (LYB30171_00256), lpxP (LYB30171_00536).
Step 10: Lauroyl-KDO2-lipid IV(A) => KDO2-lipid A. Reaction R05075. No gene is listed for this step.

Further reactions
* 1-Dephospho-KDO2-lipid A => 1-PEtN-KDO2-lipid A. Phosphatidylethanolamine + 1-Dephospho-KDO2-lipid A <=> Diacylglycerol + 1-PEtN-KDO2-lipid A (R12202, EC 2.7.8.43). Catalysed by lipid A ethanolaminephosphotransferase: eptA (LYB30171_01367).
* 3-Deoxy-D-manno-octulosonyl-lipid IV(A) => 4-O-Phospho-alpha-Kdo-(2->6)-lipid IVA. 3-Deoxy-D-manno-octulosonyl-lipid IV(A) + ATP <=> 4-O-Phospho-alpha-Kdo-(2->6)-lipid IVA + ADP (R09767, EC 2.7.1.166). Catalysed by 3-deoxy-D-manno-octulosonic acid kinase: kdkA (LYB30171_01801).
* KDO2-lipid A => KDO2-lipid A 1-(2-aminoethyl diphosphate). Phosphatidylethanolamine + KDO2-lipid A <=> Diacylglycerol + KDO2-lipid A 1-(2-aminoethyl diphosphate) (R11555, EC 2.7.8.43). Catalysed by lipid A ethanolaminephosphotransferase: eptA.
* KDO2-lipid A 1-(2-aminoethyl diphosphate) => KDO2-lipid A 1,4'-bis(2-aminoethyl diphosphate). Phosphatidylethanolamine + KDO2-lipid A 1-(2-aminoethyl diphosphate) <=> Diacylglycerol + KDO2-lipid A 1,4'-bis(2-aminoethyl diphosphate) (R11557, EC 2.7.8.43). Catalysed by lipid A ethanolaminephosphotransferase: eptA.
* Octadecanoyl-[acyl-carrier protein] + H. pylori KDO2-lipid IVA <=> Stearoyl-KDO2-lipid IVA + Acyl-carrier protein (R12193, EC 2.3.1.-). Catalysed by Kdo2-lipid IVA lauroyltransferase/acyltransferase: lpxL, lpxP.
* 3-Deoxy-D-manno-octulosonyl-lipid IV(A) + CMP-3-deoxy-D-manno-octulosonate <=> Di[3-deoxy-D-manno-octulosonyl]-lipid IV(A) + CMP (R06285, EC 2.4.99.13). Catalysed by 3-deoxy-D-manno-octulosonic-acid transferase: waaA.
